# Glycine, serine and threonine metabolism - Clostridium beijerinckii NCIMB 8052
KEGG pathway cbe00260
Organism: Clostridium beijerinckii NCIMB 8052 (Prokaryotes > Bacteria > Clostridia > Clostridium)
The steps and any description are KEGG's general ones. This genome's genes are matched to them by orthology.
Class: Metabolism > Amino acid metabolism

[Threonine biosynthesis, aspartate => homoserine => threonine (module M00018, complete in this genome)]
(1) L-Aspartate => 4-Phospho-L-aspartate. ATP + L-Aspartate <=> ADP + 4-Phospho-L-aspartate (R00480, EC 2.7.2.4). Catalysed by aspartate kinase: Cbei_4207, Cbei_1211.
(2) 4-Phospho-L-aspartate => L-Aspartate 4-semialdehyde. L-Aspartate 4-semialdehyde + Orthophosphate + NADP+ <=> 4-Phospho-L-aspartate + NADPH + H+ (R02291, EC 1.2.1.11). Catalysed by aspartate-semialdehyde dehydrogenase: Cbei_0518, Cbei_1797.
(3) L-Aspartate 4-semialdehyde <=> L-Homoserine. L-Homoserine + NAD+ <=> L-Aspartate 4-semialdehyde + NADH + H+ (R01773, EC 1.1.1.3). Catalysed by homoserine dehydrogenase: Cbei_1551. Alternatively: L-Homoserine + NADP+ <=> L-Aspartate 4-semialdehyde + NADPH + H+ (R01775, EC 1.1.1.3). Catalysed by homoserine dehydrogenase: Cbei_1551.
(4) L-Homoserine => O-Phospho-L-homoserine. ATP + L-Homoserine <=> ADP + O-Phospho-L-homoserine (R01771, EC 2.7.1.39). Catalysed by homoserine kinase: Cbei_1294.
(5) O-Phospho-L-homoserine => L-Threonine. O-Phospho-L-homoserine + H2O <=> L-Threonine + Orthophosphate (R01466, EC 4.2.3.1). Catalysed by threonine synthase: Cbei_1293.

[Serine biosynthesis, glycerate-3P => serine (module M00020, complete in this genome)]
(1) 3-Phospho-D-glycerate <=> 3-Phosphonooxypyruvate. 3-Phospho-D-glycerate + NAD+ <=> 3-Phosphonooxypyruvate + NADH + H+ (R01513, EC 1.1.1.95). Catalysed by D-3-phosphoglycerate dehydrogenase / 2-oxoglutarate reductase: Cbei_4927.
(2) 3-Phosphonooxypyruvate <=> O-Phospho-L-serine. O-Phospho-L-serine + 2-Oxoglutarate <=> 3-Phosphonooxypyruvate + L-Glutamate (R04173, EC 2.6.1.52). Catalysed by phosphoserine aminotransferase: Cbei_0075.
(3) O-Phospho-L-serine => L-Serine. O-Phospho-L-serine + H2O <=> L-Serine + Orthophosphate (R00582, EC 3.1.3.3). Catalysed by phosphoserine phosphatase: Cbei_1719.

[Further reactions]
Glycine <=> L-Serine. 5,10-Methylenetetrahydrofolate + Glycine + H2O <=> Tetrahydrofolate + L-Serine (R00945, EC 2.1.2.1). Catalysed by glycine hydroxymethyltransferase: Cbei_1868.
L-Serine => Pyruvate. L-Serine <=> Pyruvate + Ammonia (R00220, EC 4.3.1.17, 4.3.1.19). Catalysed by L-serine dehydratase: Cbei_4498, Cbei_4499, Cbei_2232; threonine dehydratase: Cbei_1562.
Betaine aldehyde => Betaine. Betaine aldehyde + NAD+ + H2O <=> Betaine + NADH + 2 H+ (R02565, EC 1.2.1.8). Catalysed by betaine-aldehyde dehydrogenase: Cbei_4936.
Betaine aldehyde => Betaine. Betaine aldehyde + NADP+ + H2O <=> Betaine + NADPH + 2 H+ (R02566, EC 1.2.1.8). Catalysed by betaine-aldehyde dehydrogenase: Cbei_4936.
L-Threonine <=> Glycine. L-Threonine <=> Glycine + Acetaldehyde (R00751, EC 4.1.2.48). Catalysed by threonine aldolase: Cbei_4155.
Aminoacetone => Methylglyoxal. Aminoacetone + H2O + Oxygen <=> Methylglyoxal + Ammonia + Hydrogen peroxide (R02529, EC 1.4.3.4). Catalysed by monoamine oxidase: Cbei_2598, Cbei_4105.
Glycine <=> L-Allothreonine. L-Allothreonine <=> Glycine + Acetaldehyde (R06171, EC 4.1.2.48). Catalysed by threonine aldolase: Cbei_4155.
L-Threonine => 2-Oxobutanoate. L-Threonine <=> 2-Oxobutanoate + Ammonia (R00996, EC 4.3.1.19). Catalysed by threonine dehydratase: Cbei_1562.
L-Serine <=> D-Serine (R00589, EC 5.1.1.10). Catalysed by amino-acid racemase: Cbei_3176.
L-Serine => Phosphatidylserine. CDP-diacylglycerol + L-Serine <=> CMP + Phosphatidylserine (R01800, EC 2.7.8.8). Catalysed by CDP-diacylglycerol---serine O-phosphatidyltransferase: Cbei_0572.
L-Serine => L-Tryptophan. L-Serine + Indoleglycerol phosphate <=> L-Tryptophan + D-Glyceraldehyde 3-phosphate + H2O (R02722, EC 4.2.1.20). Catalysed by tryptophan synthase alpha chain: Cbei_1755; tryptophan synthase beta chain: Cbei_1754.
D-Glycerate => 2-Phospho-D-glycerate. D-Glycerate + ATP <=> 2-Phospho-D-glycerate + ADP (R08572, EC 2.7.1.165). Catalysed by glycerate 2-kinase: Cbei_4479.
2-Phospho-D-glycerate <=> 3-Phospho-D-glycerate (R01518, EC 5.4.2.11, 5.4.2.12). Catalysed by 2,3-bisphosphoglycerate-dependent phosphoglycerate mutase: Cbei_1759; 2,3-bisphosphoglycerate-independent phosphoglycerate mutase: Cbei_0600.

[Modules complete in this genome]
Serine biosynthesis, glycerate-3P => serine (M00020)
Threonine biosynthesis, aspartate => homoserine => threonine (M00018)
